Type IX secretion/gliding motility system in Urechidicola croceus LPB0138

Genome GCF_001761325.1 (Bacteroidota); 15 of 17 orthologous groups present.

- PorK, Type IX secretion system/gliding motility periplasmic component PorK/GldK, forms PorK-PorN ring (COG6063): LPB138_RS13750 (WP_070237838.1, 453 aa)
- PorL, Type IX secretion system/gliding motility motor stator component PorL/GldL (COG6064): LPB138_RS13755 (WP_070237839.1, 208 aa)
- PorM, Type IX secretion system/gliding motility motor rotor component PorM/GldM (COG6065): LPB138_RS08920 (WP_070236954.1, 206 aa), LPB138_RS13760 (WP_070237840.1, 513 aa)
- PorN, Type IX secretion system/gliding motility periplasmic component PorN/GldN, forms PorK-PorN ring (COG6066): LPB138_RS13765 (WP_070237841.1, 300 aa)
- PorP, Outer membrane porin, includes type IX secretion system component PorP/SprF (COG6067): LPB138_RS08145 (WP_070236794.1, 324 aa), LPB138_RS09510 (WP_070237057.1, 301 aa), LPB138_RS09735 (WP_070237099.1, 292 aa), LPB138_RS14255 (WP_070238289.1, 309 aa)
- PorQ, Type IX secretion system outer membrane component PorQ (COG6068): LPB138_RS00655 (WP_070235412.1, 338 aa)
- PorT, Type IX secretion system outer membrane porin PorT/SprT, contains beta-barrel domain (COG6069): LPB138_RS02540 (WP_070235740.1, 244 aa), LPB138_RS03840 (WP_070236007.1, 195 aa), LPB138_RS12535 (WP_197505845.1, 213 aa), LPB138_RS13570 (WP_070237805.1, 231 aa)
- PorU, Type IX secretion system sortase component PorU (COG6070): LPB138_RS06300 (WP_070236450.1, 1268 aa)
- PorV, Type IX secretion system outer membrane component PorV/LptO (COG6071): LPB138_RS01985 (WP_156772370.1, 354 aa), LPB138_RS06295 (WP_070236449.1, 381 aa)
- PorW, Type IX secretion system component PorW/SprE, contains TPR repeats (COG6072): LPB138_RS10350 (WP_156772423.1, 686 aa)
- Plug, Type IX secretion system periplasmic plug component (COG6074): LPB138_RS09075 (WP_070236983.1, 415 aa)
- PorX, Response regulator PorX of type IX secretion system, combines REC and PglZ domains (COG6076): LPB138_RS02625 (WP_070235756.1, 515 aa)
- SprA, Type IX secretion system outer membrane translocon component Sov/SprA (COG6073): LPB138_RS09460 (WP_231961652.1, 2355 aa)
- CTD-A, Type IX system secreted protein, contains C-terminal sorting domain type A (COG6083): LPB138_RS00160 (WP_070235323.1, 552 aa), LPB138_RS00165 (WP_070235324.1, 339 aa), LPB138_RS00835 (WP_070235442.1, 441 aa), LPB138_RS01105 (WP_070235491.1, 353 aa), LPB138_RS01220 (WP_070235491.1, 353 aa), LPB138_RS01640 (WP_070235581.1, 467 aa), LPB138_RS02025 (WP_083264969.1, 1133 aa), LPB138_RS02035 (WP_070235646.1, 1067 aa), LPB138_RS02505 (WP_070235733.1, 595 aa), LPB138_RS02735 (WP_070235776.1, 403 aa), LPB138_RS02855 (WP_070235800.1, 624 aa), LPB138_RS03530 (WP_070235948.1, 310 aa), LPB138_RS03535 (WP_070235949.1, 1630 aa), LPB138_RS05090 (WP_070236232.1, 489 aa), LPB138_RS05285 (WP_070236268.1, 205 aa), LPB138_RS05585 (WP_070236321.1, 412 aa), LPB138_RS05740 (WP_070236346.1, 420 aa), LPB138_RS06380 (WP_070236465.1, 917 aa), LPB138_RS09100 (WP_070236987.1, 571 aa), LPB138_RS09335 (WP_070237026.1, 208 aa), LPB138_RS09340 (WP_070237027.1, 206 aa), LPB138_RS09745 (WP_070237101.1, 1110 aa), LPB138_RS10060 (WP_083265049.1, 1670 aa), LPB138_RS10105 (WP_070237173.1, 1054 aa), LPB138_RS10605 (WP_070237264.1, 236 aa), LPB138_RS10610 (WP_070237265.1, 227 aa), LPB138_RS10835 (WP_070237306.1, 1717 aa), LPB138_RS10840 (WP_070237307.1, 2121 aa), LPB138_RS10845 (WP_070237308.1, 2550 aa), LPB138_RS10855 (WP_083265054.1, 1673 aa), LPB138_RS10860 (WP_070237311.1, 642 aa), LPB138_RS11040 (WP_070237345.1, 543 aa), LPB138_RS11045 (WP_070237346.1, 528 aa), LPB138_RS11060 (WP_070237349.1, 1234 aa), LPB138_RS11790 (WP_070237466.1, 378 aa), LPB138_RS13485 (WP_083265078.1, 320 aa), LPB138_RS14225 (WP_070237924.1, 962 aa), LPB138_RS14570 (WP_083265089.1, 1020 aa), LPB138_RS14735 (WP_083265092.1, 117 aa), LPB138_RS15765 (WP_070237207.1, 2560 aa), LPB138_RS15770 (WP_070237309.1, 2222 aa)
- CTD-B, Type IX system secreted protein, contains C-terminal sorting domain type B (COG6085): LPB138_RS00425 (WP_070235371.1, 591 aa), LPB138_RS00430 (WP_070235372.1, 920 aa), LPB138_RS00435 (WP_070235373.1, 1158 aa), LPB138_RS08150 (WP_070236795.1, 843 aa), LPB138_RS08820 (WP_070236936.1, 1284 aa), LPB138_RS09740 (WP_083265048.1, 1276 aa), LPB138_RS10035 (WP_070237159.1, 836 aa), LPB138_RS10620 (WP_070237267.1, 997 aa), LPB138_RS12865 (WP_070237674.1, 1282 aa), LPB138_RS13585 (WP_070237808.1, 1028 aa), LPB138_RS13590 (WP_070237809.1, 925 aa), LPB138_RS14260 (WP_070237929.1, 1268 aa), LPB138_RS15110 (WP_070238095.1, 1118 aa), LPB138_RS15755 (WP_197505836.1, 6625 aa)
Not found in this genome: SprB (COG6075), CTD-C (COG6086)
